# Lysine degradation - Mycoplasmopsis maculosa
KEGG pathway mmau00310
Organism: Mycoplasmopsis maculosa (Prokaryotes > Bacteria > Mycoplasmatota > Mycoplasmopsis)
Projected from a reference pathway through KEGG orthologs, so not all of it need apply to this organism.
Class: Metabolism > Amino acid metabolism

Reactions
  Enzyme N6-(dihydrolipoyl)lysine => Enzyme N6-(lipoyl)lysine. Enzyme N6-(dihydrolipoyl)lysine + NAD+ <=> Enzyme N6-(lipoyl)lysine + NADH + H+ (R07618, EC 1.8.1.4). Catalysed by dihydrolipoyl dehydrogenase: trxB_1 (NCTC10168_00067), pdhC_1 (NCTC10168_00707).
  4-Trimethylammoniobutanal => 4-Trimethylammoniobutanoate. 4-Trimethylammoniobutanal + NAD+ + H2O <=> 4-Trimethylammoniobutanoate + NADH + H+ (R03283, EC 1.2.1.3). Catalysed by aldehyde dehydrogenase (NAD+): calB (NCTC10168_00181).
